Organism: Zea mays CML333
Source: MaizeGDB_E2P2_CML333 E2P2 pathway table (computationally predicted pathway/genome database)

Reactions in order:
1. UDP-α-D-glucose + dihydrozeatin-9-N-glucoside => H+ + dihydrozeatin-9-N-glucoside-O-glucoside + UDP (EC 2.4.1)
   no enzyme is linked to this step in the database
2. UDP-α-D-glucose + cis-zeatin => cis-zeatin-O-glucoside + H+ + UDP (EC 2.4.1.215)
   enzyme: cis-zeatin O-beta-D-glucosyltransferase, encoded by Zm00026ab047250, Zm00026ab074140, Zm00026ab074180, Zm00026ab078000, Zm00026ab085790, Zm00026ab087170, Zm00026ab110450, Zm00026ab112850, Zm00026ab122460, Zm00026ab122470, Zm00026ab122480, Zm00026ab172180, Zm00026ab240710, Zm00026ab243140, Zm00026ab243150, Zm00026ab243160, Zm00026ab243200, Zm00026ab243230, Zm00026ab243240, Zm00026ab243280, Zm00026ab243290, Zm00026ab243320, Zm00026ab243330, Zm00026ab243340, Zm00026ab250680, Zm00026ab282540, Zm00026ab285990, Zm00026ab297210, Zm00026ab369910, Zm00026ab376240, Zm00026ab429850, Zm00026ab435830
3. UDP-α-D-glucose + dihydrozeatin => H+ + dihydrozeatin-O-glucoside + UDP (EC 2.4.1)
   no enzyme is linked to this step in the database
4. UDP-α-D-glucose + trans-zeatin => H+ + trans-zeatin-O-glucoside + UDP (EC 2.4.1.203)
   enzyme: trans-zeatin O-beta-D-glucosyltransferase, encoded by Zm00026ab047250, Zm00026ab065960, Zm00026ab112850, Zm00026ab122460, Zm00026ab122470, Zm00026ab122480, Zm00026ab172180, Zm00026ab240710, Zm00026ab243140, Zm00026ab243150, Zm00026ab243160, Zm00026ab243200, Zm00026ab243230, Zm00026ab243240, Zm00026ab243280, Zm00026ab243290, Zm00026ab243320, Zm00026ab243330, Zm00026ab243340, Zm00026ab250680, Zm00026ab282540, Zm00026ab285990, Zm00026ab376240, Zm00026ab429850, Zm00026ab435830

Genes (33): Zm00026ab047250, Zm00026ab074140, Zm00026ab074180, Zm00026ab078000, Zm00026ab085790, Zm00026ab087170, Zm00026ab110450, Zm00026ab112850, Zm00026ab122460, Zm00026ab122470, Zm00026ab122480, Zm00026ab172180, Zm00026ab240710, Zm00026ab243140, Zm00026ab243150, Zm00026ab243160, Zm00026ab243200, Zm00026ab243230, Zm00026ab243240, Zm00026ab243280, Zm00026ab243290, Zm00026ab243320, Zm00026ab243330, Zm00026ab243340, Zm00026ab250680, Zm00026ab282540, Zm00026ab285990, Zm00026ab297210, Zm00026ab369910, Zm00026ab376240, Zm00026ab429850, Zm00026ab435830, Zm00026ab065960

The pathway described above is: cytokinin-O-glucosides biosynthesis

Identifier: PWY-2902
Pathway class: Cytokinin Biosynthesis; Metabolic Clusters
Linked pathways: dihydrozeatin-9-N-glucoside -> cytokinins 9-N-glucoside biosynthesis; trans-zeatin -> trans-zeatin biosynthesis; cis-zeatin -> cis-zeatin biosynthesis
Evidence in the reference record: experimental
References: PMID 15342621

Summary (from the reference record of this pathway):
Glucosylation of cytokinins is a well recognized modification that is thought to play an important role in hormonal homeostasis. Several types of cytokinins conjugation exist which render cytokinins inactive: O-xylosylation, O-glucosylation, and N-glucosylation. Zeatin-O-glucoside occurs in all plants examined and is thought to be important in transport, storage, and protection against zeatin oxidases [PMID 4214594]. These suggested role are supported by the findings that O-glucosylation is reversible (these conjugates can be converted back into active cytokinins by β-glucosidases [PMID 8235622]), and the O-glucosides are resistant to cleavage of the N6-side chain by cytokinin oxidases [PMID 12721786]. To date a number of genes encoding UDP-O-glucosyltransferases have been characterized in several plants. The genetic manipulation leading to controlled expression of those enzymes should allow a more precise assessment of the function of O-glucosylated cytokinins in regulating growth and development [PMID 9874810].
